Organism: Mus musculus (translated from human by orthology)

Regulation collected from pathway and interaction resources:
- Signalling regulators without a cited paper, each activates [this gene product]: Cnr1 [Wang]
- Signalling regulators without a cited paper, each inhibits [this gene product]: Stx1a [Wang]
- Binding partners, no direction known: Cabp4 [HPRD, Lit-BM-17; PMID 15452577, 27226626]; Fyn [DOMINO, SPIKE; PMID 17474147]

Target: Cacna1f
Identifier: Q7TNI3